KBase model GCF_000027145.1: genome-scale metabolic model of Listeria seeligeri serovar 1/2b str. SLCC3954

The model has 1157 reactions, 1031 metabolites and 740 genes. Metabolites by compartment: cytosol 932, extracellular space 99.
The model file names no subsystems; reactions are grouped by the subsystem or pathway that their identifiers have in BiGG, VMH, KEGG or MetaCyc, so a group may be only a fragment of its pathway.

Subsystems (reactions, genes):
- Reactions with no subsystem: 252, 183
- Exchange and demand reactions: 100, 0
- Glycerophospholipid metabolism: 88, 14
- Transport: 62, 62
- Pyrimidine metabolism: 56, 34
- Purine metabolism: 50, 36
- Porphyrin and chlorophyll metabolism: 35, 26
- Fatty acid biosynthesis: 33, 10
- Transport, Inner Membrane: 31, 59
- Glycine, serine and threonine metabolism: 20, 23
- Phenylalanine, tyrosine and tryptophan biosynthesis: 19, 19
- Glycolysis / Gluconeogenesis: 18, 32
- Cysteine and methionine metabolism: 16, 13
- Arginine and proline metabolism: 16, 14
- Ubiquinone and other terpenoid-quinone biosynthesis: 16, 10
- Folate biosynthesis: 13, 8
- Valine, leucine and isoleucine degradation: 13, 5
- Terpenoid backbone biosynthesis: 12, 14
- Nicotinate and nicotinamide metabolism: 12, 11
- Pentose phosphate pathway: 12, 15
- Pantothenate and CoA biosynthesis: 11, 10
- Alanine, aspartate and glutamate metabolism: 11, 14
- Amino sugar and nucleotide sugar metabolism: 11, 14
- Histidine metabolism: 10, 11
- Inorganic Ion Transport and Metabolism: 9, 17
- Starch and sucrose metabolism: 9, 17
- Lysine biosynthesis: 9, 6
- Riboflavin metabolism: 9, 2
- One carbon pool by folate: 8, 5
- Valine, leucine and isoleucine biosynthesis: 8, 6
- Glyoxylate and dicarboxylate metabolism: 8, 5
- Pyruvate metabolism: 8, 11
- Peptidoglycan biosynthesis: 7, 3
- Streptomycin biosynthesis: 7, 7
- Oxidative Phosphorylation: 7, 7
- Alternate Carbon Metabolism: 6, 10
- Citrate cycle (TCA cycle): 6, 4
- Pentose and glucuronate interconversions: 6, 6
- Propanoate metabolism: 6, 9
- Fatty acid elongation: 6, 1
- Inositol phosphate metabolism: 6, 5
- Galactose metabolism: 5, 7
- Thiamine metabolism: 5, 2
- Transport, extracellular: 5, 3
- Glutathione metabolism: 4, 4
- Vitamin B6 metabolism: 4, 5
- Cofactor and Prosthetic Group Biosynthesis: 4, 4
- Methane metabolism: 3, 3
- beta-Alanine metabolism: 3, 3
- Phenylalanine metabolism: 3, 4
- Glycerolipid metabolism: 3, 4
- D-Alanine metabolism: 3, 2
- D-Glutamine and D-glutamate metabolism: 3, 3
- glycerol-3-phosphate to cytochrome bo oxidase electron transfer: 2, 1
- Taurine and hypotaurine metabolism: 2, 2
- Fructose and mannose metabolism: 2, 3
- Fatty Acid Degradation: 2, 1
- Carbon fixation in photosynthetic organisms: 2, 2
- superpathway of chorismate metabolism: 2, 1
- Citric Acid Cycle: 2, 1
- Butanoate metabolism: 2, 2
- adenosylcobalamin biosynthesis II (aerobic): 2, 1
- aerobic respiration I (cytochrome c): 2, 2
- Benzoate degradation: 2, 3
- Biosynthesis of siderophore group nonribosomal peptides: 1, 1
- S-adenosyl-L-methionine cycle I: 1, 1
- superpathway of (Kdo)2-lipid A biosynthesis: 1, 1
- (aminomethyl)phosphonate degradation: 1, 3
- Cysteine Metabolism: 1, 1
- Amino acids and related molecules: 1, 1
- spermine and spermidine degradation I: 1, 2
- Transport, Vacuolar: 1, 0
- Purine and Pyrimidine Biosynthesis: 1, 2
- poly(ribitol phosphate) wall teichoic acid biosynthesis I (B. subtilis): 1, 1
- glycerol degradation I: 1, 2
- Butirosin and neomycin biosynthesis: 1, 1
- Teichoic acid biosynthesis: 1, 4
- superpathway of phospholipid biosynthesis I (bacteria): 1, 2
- Peptidoglycan Metabolism: 1, 1
- Aminobenzoate degradation: 1, 1
- Synthesis and degradation of ketone bodies: 1, 1
- Lipoic acid metabolism: 1, 2
- superoxide radicals degradation: 1, 1
- Lysine degradation: 1, 0
- rubber biosynthesis: 1, 1
- glycerol degradation V: 1, 6
- heterolactic fermentation: 1, 1
- ATP biosynthesis: 1, 8
- Carbohydrates and related molecules: 1, 8
- ophiobolin F biosynthesis: 1, 4
- enterobacterial common antigen biosynthesis: 1, 2
- Quinone Biosynthesis: 1, 4
- 1,2-propanediol biosynthesis from lactate (engineered): 1, 1
- pyruvate to cytochrome bo oxidase electron transfer: 1, 1
- Methionine and cysteine metabolism: 1, 1
- Carbon fixation pathways in prokaryotes: 1, 1
- Channel-type facilitator: 1, 1
- Styrene degradation: 1, 1
- Inositol Metabolism: 1, 1
- Nucleotide Metabolism: 1, 1
- arsenic detoxification (mammals): 1, 1
- superpathway of histidine, purine, and pyrimidine biosynthesis: 1, 2
- Transport, Outer Membrane Porin: 1, 1
- Tryptophan metabolism: 1, 1
- sedoheptulose bisphosphate bypass: 1, 1
- pentose phosphate pathway (oxidative branch) I: 1, 1
- Transport, periplasmatic: 1, 16
- Xylene degradation: 1, 1
- Fatty Acid Metabolism: 1, 0
- Valine, leucine, and isoleucine metabolism: 1, 0
- L-lysine biosynthesis I: 1, 0
- Nitrogen metabolism: 1, 0

Biomass reaction GramPositiveBiomass auto biomass: 41.2914 ATP + 0.00793966 NAD + 0.00793966 NADP + 0.00793966 CoA + 0.00793966 FAD + 0.00793966 Pyridoxal phosphate + 0.00793966 S-Adenosyl-L-methionine + 0.261005 L-Glutamate + 0.00793966 Heme + 0.00793966 Mn2+ + 0.409331 Glycine + 0.00793966 Zn2+ + 0.267561 L-Alanine + 0.0424026 GTP + 0.323695 L-Lysine + 0.148326 L-Aspartate + 0.00793966 GSH + 0.00793966 Sulfate + 0.193398 L-Arginine + 0.0261242 CTP + 0.261005 L-Glutamine + 0.216753 L-Serine + 0.00793966 TPP + 0.00793966 Cu2+ + 0.113498 L-Methionine + 0.0282247 UTP + 0.00793966 Ca2+ + 0.0544956 L-Tryptophan + 0.176189 L-Phenylalanine + 41.257 H+ + 0.11104 L-Tyrosine + 0.056954 L-Cysteine + 0.00793966 Tetrahydrofolate + 0.00793966 Cl- + 0.34746 L-Leucine + 0.0168249 dATP + 0.00793966 Putrescine + 0.0819482 L-Histidine + 0.161028 L-Proline + 0.148326 L-Asparagine + 0.00793966 Co2+ + 0.307716 L-Valine + 0.186842 L-Threonine + 0.00793966 Calomide + 0.00793966 10-Formyltetrahydrofolate + 0.00793966 K+ + 0.00793966 Riboflavin + 0.010052 dGTP + 0.00793966 Mg + 0.00793966 Spermidine + 0.270429 L-Isoleucine + 0.00793966 5-Methyltetrahydrofolate + 0.010052 dCTP + 0.0168249 TTP + 0.00793966 Siroheme + 0.00180606 Bactoprenyl diphosphate + 0.00793966 Fe2+ + 0.00793966 fe3 + 0.00180606 tcam + 0.00793966 ACP + 0.00793966 2-Demethylmenaquinone 8 + 0.00793966 Menaquinone 8 + 0.00858713 phosphatidylethanolamine dioctadecanoyl + 0.00858713 Phosphatidylglycerol dioctadecanoyl + 0.00793966 Ubiquinone-8 + 0.00180606 Peptidoglycan polymer (n subunits) + 0.00180606 glycerol teichoic acid (n=45), linked, unsubstituted + 0.00180606 glycerol teichoic acid (n=45), linked, D-ala substituted + 0.00180606 glycerol teichoic acid (n=45), linked, glucose substituted + 0.00858713 Diisoheptadecanoylphosphatidylethanolamine + 0.00858713 Dianteisoheptadecanoylphosphatidylethanolamine + 0.00858713 Diisoheptadecanoylphosphatidylglycerol + 0.00858713 Dianteisoheptadecanoylphosphatidylglycerol + 0.00180606 Stearoyllipoteichoic acid (n=24), linked, unsubstituted + 0.00180606 Isoheptadecanoyllipoteichoic acid (n=24), linked, unsubstituted + 0.00180606 Anteisoheptadecanoyllipoteichoic acid (n=24), linked, unsubstituted + 0.00180606 Stearoyllipoteichoic acid (n=24), linked, glucose substituted + 0.00180606 Isoheptadecanoyllipoteichoic acid (n=24), linked, glucose substituted + 0.00180606 Anteisoheptadecanoyllipoteichoic acid (n=24), linked, glucose substituted + 0.00180606 Stearoyllipoteichoic acid (n=24), linked, N-acetyl-D-glucosamine + 0.00180606 Isoheptadecanoyllipoteichoic acid (n=24), linked, N-acetyl-D-glucosamine + 0.00180606 Anteisoheptadecanoyllipoteichoic acid (n=24), linked, N-acetyl-D-glucosamine + 0.00180606 Stearoyllipoteichoic acid (n=24), linked, D-alanine substituted + 0.00180606 Isoheptadecanoyllipoteichoic acid (n=24), linked, D-alanine substituted + 0.00180606 Anteisoheptadecanoyllipoteichoic acid (n=24), linked, D-alanine substituted + 0.00858713 Stearoylcardiolipin (B. subtilis) + 0.00858713 Isoheptadecanoylcardiolipin (B. subtilis) + 0.00858713 Anteisoheptadecanoylcardiolipin (B. subtilis) + Protein biosynthesis + DNA replication + RNA transcription => 45.354 H2O + 41.257 ADP + 41.2491 Phosphate + 0.1849 PPi + 0.00793966 Dimethylbenzimidazole + 0.00793966 Cobinamide + Biomass + 0.00793966 apo-ACP + 0.00722423 Peptidoglycan polymer (n-1 subunits)